# LOC103332138 targets

Organism: Prunus mume
Source: PlantRegMap
Method: promoter motif matches that lie in conserved elements or pass the FunTFBS conservation filter

Targets with a functional binding site (FunTFBS) (6):
LOC103338839, LOC103329690, LOC103335804, LOC103320023, LOC103337517, LOC103321681

Targets with a motif in a conserved element (74):
LOC103329222, LOC103340057, LOC107881485, LOC103338751, LOC103326786, LOC103329221, LOC103320988, LOC103331696, LOC103334790, LOC103324064, LOC103328939, LOC103339833, LOC103334191, LOC103340772, LOC103336389, LOC103328118, LOC103333305, LOC103341976, LOC103324509, LOC103338428, LOC103342090, LOC103330474, LOC107880548, LOC107880148, LOC103324782,
LOC103330537, LOC103341049, LOC103337059, LOC103320312, LOC103339504, LOC103335240, LOC103322341, TRNAF-GAA, LOC103323826, LOC103335591, LOC103330391, LOC103334225, LOC103339141, LOC103325840, LOC103335181, LOC103327866, LOC103322191, LOC103320196, LOC103332251, LOC103342120, LOC103324892, LOC103320099, LOC103329484, LOC103335339, LOC107880743,
LOC103339528, LOC107880803, LOC103338311, LOC103321976, LOC103322863, LOC103325020, LOC103330564, LOC103339186, LOC103332935, LOC103342268, LOC103321121, LOC103344668, LOC103339973, LOC103321723, LOC103328979, LOC103325345, LOC103336721, LOC103319639, LOC103322013, LOC103322404, LOC103323138, LOC103332798, LOC103326066, LOC103335502
